Clusters of the STRING functional association network
Organism: Solanum tuberosum
Each line gives the genes, then the name.

M0ZSK8_SOLTU, M1A2B8_SOLTU, M1AW53_SOLTU, M1AX05_SOLTU, M1BVI7_SOLTU -> Mixed, incl. Membrane-associated kinase regulator 2/5, and Late embryogenesis abundant protein
M1B2U4_SOLTU, M1BKH6_SOLTU, M1CCA5_SOLTU, M1D4U8_SOLTU, M1E167_SOLTU -> GH3 family, and KIP1-like protein
M0ZKB7_SOLTU, M0ZYW5_SOLTU, M1A6K9_SOLTU, M1ACR8_SOLTU, M1AE47_SOLTU, M1AG66_SOLTU, M1AHH6_SOLTU, M1AJP8_SOLTU, M1AJY8_SOLTU, M1B0K7_SOLTU, M1B3Y2_SOLTU, M1B493_SOLTU, M1B6S7_SOLTU, M1BBT8_SOLTU, M1BBY9_SOLTU, M1BH78_SOLTU, M1BHR9_SOLTU, M1BYP7_SOLTU, M1C359_SOLTU, M1C3N5_SOLTU, M1C6C5_SOLTU, M1C8L4_SOLTU, M1CA08_SOLTU, M1CBP0_SOLTU, M1CBQ6_SOLTU, M1CEZ4_SOLTU, M1CF90_SOLTU, M1CGW4_SOLTU, M1CLG1_SOLTU, M1CRU5_SOLTU, M1CSQ0_SOLTU, M1CUH7_SOLTU, M1D4I6_SOLTU, M1D5R1_SOLTU, M1D756_SOLTU, M1D7U7_SOLTU, M1DIX8_SOLTU, M1DPQ2_SOLTU, M1DW02_SOLTU -> Mixed, incl. Mitochondrial glycoprotein, and Negative regulation of hydrogen peroxide metabolic process
M0ZKB7_SOLTU, M0ZYW5_SOLTU, M1AHH6_SOLTU, M1AJY8_SOLTU, M1B3Y2_SOLTU, M1B493_SOLTU, M1B6S7_SOLTU, M1BBT8_SOLTU, M1BBY9_SOLTU, M1BH78_SOLTU, M1BHR9_SOLTU, M1BYP7_SOLTU, M1C8L4_SOLTU, M1CBP0_SOLTU, M1CBQ6_SOLTU, M1CEZ4_SOLTU, M1CGW4_SOLTU, M1CRU5_SOLTU, M1CSQ0_SOLTU, M1CUH7_SOLTU, M1D4I6_SOLTU, M1D5R1_SOLTU, M1D7U7_SOLTU, M1DIX8_SOLTU, M1DPQ2_SOLTU, M1DW02_SOLTU -> Mixed, incl. Mitochondrial glycoprotein, and Protein of unknown function DUF707
M0ZYW5_SOLTU, M1AHH6_SOLTU, M1AJY8_SOLTU, M1B3Y2_SOLTU, M1B493_SOLTU, M1BBT8_SOLTU, M1BBY9_SOLTU, M1BH78_SOLTU, M1CBP0_SOLTU, M1CBQ6_SOLTU, M1CEZ4_SOLTU, M1CGW4_SOLTU, M1CRU5_SOLTU, M1CSQ0_SOLTU, M1CUH7_SOLTU, M1D4I6_SOLTU, M1D5R1_SOLTU, M1D7U7_SOLTU, M1DPQ2_SOLTU, M1DW02_SOLTU -> Mixed, incl. Mitochondrial glycoprotein, and Protein of unknown function DUF707
M0ZYW5_SOLTU, M1AJY8_SOLTU, M1B3Y2_SOLTU, M1B493_SOLTU, M1BBY9_SOLTU, M1BH78_SOLTU, M1CBQ6_SOLTU, M1CGW4_SOLTU, M1CRU5_SOLTU, M1CSQ0_SOLTU, M1CUH7_SOLTU, M1D4I6_SOLTU, M1D5R1_SOLTU, M1D7U7_SOLTU, M1DPQ2_SOLTU -> Mixed, incl. Mitochondrial glycoprotein, and PPPDE peptidase domain
M0ZYW5_SOLTU, M1AJY8_SOLTU, M1B3Y2_SOLTU, M1B493_SOLTU, M1BH78_SOLTU, M1CBQ6_SOLTU, M1CSQ0_SOLTU, M1D4I6_SOLTU, M1D5R1_SOLTU, M1DPQ2_SOLTU -> Mixed, incl. Protein E6-like, and SOUL haem-binding protein
M0ZYW5_SOLTU, M1AJY8_SOLTU, M1B493_SOLTU, M1BH78_SOLTU, M1CSQ0_SOLTU -> Mixed, incl. Mitochondrial glycoprotein, and Regulation of starch biosynthetic process
M1A6K9_SOLTU, M1AE47_SOLTU, M1AG66_SOLTU, M1AJP8_SOLTU, M1B0K7_SOLTU, M1C359_SOLTU, M1C6C5_SOLTU, M1CA08_SOLTU, M1CF90_SOLTU, M1D756_SOLTU -> Mixed, incl. KIP1-like protein, and Protein E6-like
M1AE47_SOLTU, M1C359_SOLTU, M1CA08_SOLTU, M1CF90_SOLTU, M1D756_SOLTU -> Mixed, incl. Protein E6-like, and Filament-like plant protein
M0ZGY5_SOLTU, M0ZP43_SOLTU, M0ZPV3_SOLTU, M0ZSB2_SOLTU, M1A0B8_SOLTU, M1A972_SOLTU, M1AAR8_SOLTU, M1AAW4_SOLTU, M1ADU2_SOLTU, M1AE83_SOLTU, M1AGR7_SOLTU, M1AJT5_SOLTU, M1AMD7_SOLTU, M1AQR8_SOLTU, M1BA07_SOLTU, M1BHB3_SOLTU, M1BM06_SOLTU, M1BQH5_SOLTU, M1BVE1_SOLTU, M1C374_SOLTU, M1C868_SOLTU, M1C8J1_SOLTU, M1C909_SOLTU, M1C991_SOLTU, M1CI18_SOLTU, M1CIR4_SOLTU, M1CK70_SOLTU, M1CQ83_SOLTU, M1D4F1_SOLTU, M1D512_SOLTU, M1DBA8_SOLTU, M1DBG0_SOLTU, M1DXD5_SOLTU, Q38HU1_SOLTU -> Mostly uncharacterized, incl. Optic atrophy 3-like, and RAB6-interacting golgin
M0ZGY5_SOLTU, M0ZPV3_SOLTU, M0ZSB2_SOLTU, M1A0B8_SOLTU, M1A972_SOLTU, M1AAW4_SOLTU, M1ADU2_SOLTU, M1AE83_SOLTU, M1AGR7_SOLTU, M1AJT5_SOLTU, M1AMD7_SOLTU, M1BA07_SOLTU, M1BHB3_SOLTU, M1BM06_SOLTU, M1BVE1_SOLTU, M1C374_SOLTU, M1C868_SOLTU, M1C8J1_SOLTU, M1C909_SOLTU, M1C991_SOLTU, M1CI18_SOLTU, M1CIR4_SOLTU, M1CK70_SOLTU, M1CQ83_SOLTU, M1D4F1_SOLTU, M1DBA8_SOLTU, Q38HU1_SOLTU -> Mixed, incl. Optic atrophy 3-like, and RAB6-interacting golgin
M0ZGY5_SOLTU, M0ZPV3_SOLTU, M1A0B8_SOLTU, M1A972_SOLTU, M1AAW4_SOLTU, M1ADU2_SOLTU, M1AE83_SOLTU, M1AJT5_SOLTU, M1AMD7_SOLTU, M1BA07_SOLTU, M1BVE1_SOLTU, M1C374_SOLTU, M1C868_SOLTU, M1C8J1_SOLTU, M1C909_SOLTU, M1C991_SOLTU, M1CI18_SOLTU, M1CK70_SOLTU, M1CQ83_SOLTU, M1D4F1_SOLTU, M1DBA8_SOLTU, Q38HU1_SOLTU -> Mixed, incl. Optic atrophy 3-like, and Ternary complex factor MIP1, leucine-zipper
M1A0B8_SOLTU, M1A972_SOLTU, M1AAW4_SOLTU, M1ADU2_SOLTU, M1AE83_SOLTU, M1AMD7_SOLTU, M1BA07_SOLTU, M1BVE1_SOLTU, M1C374_SOLTU, M1C868_SOLTU, M1C991_SOLTU, M1CK70_SOLTU, M1D4F1_SOLTU, M1DBA8_SOLTU, Q38HU1_SOLTU -> Mixed, incl. Optic atrophy 3-like, and Ternary complex factor MIP1, leucine-zipper
M1A972_SOLTU, M1AAW4_SOLTU, M1ADU2_SOLTU, M1AMD7_SOLTU, M1BA07_SOLTU, M1BVE1_SOLTU, M1C868_SOLTU, M1C991_SOLTU, M1DBA8_SOLTU, Q38HU1_SOLTU -> Mixed, incl. Ternary complex factor MIP1, leucine-zipper, and Gtr1/RagA G protein conserved region
M1A972_SOLTU, M1AAW4_SOLTU, M1BA07_SOLTU, M1C991_SOLTU, M1DBA8_SOLTU -> Mixed, incl. Gtr1/RagA G protein conserved region, and Vip1-like, RNA recognition motif, plant
M0ZSB2_SOLTU, M1AGR7_SOLTU, M1BHB3_SOLTU, M1BM06_SOLTU, M1CIR4_SOLTU -> Mixed, incl. RAB6-interacting golgin
M1AAR8_SOLTU, M1BQH5_SOLTU, M1D512_SOLTU, M1DBG0_SOLTU, M1DXD5_SOLTU -> Phosphatidylinositol 3- and 4-kinase, and Pepsin-like domain, plant
M0ZGN4_SOLTU, M0ZGZ9_SOLTU, M0ZHF3_SOLTU, M0ZN14_SOLTU, M0ZPI3_SOLTU, M0ZPY8_SOLTU, PSK1, M0ZX21_SOLTU, M1A153_SOLTU, M1A1L1_SOLTU, M1A1N5_SOLTU, M1A2C9_SOLTU, M1A381_SOLTU, M1A7E0_SOLTU, M1AAB4_SOLTU, M1AAG1_SOLTU, M1ABX9_SOLTU, M1AFE4_SOLTU, M1AIJ8_SOLTU, M1AMW9_SOLTU, M1APW3_SOLTU, M1AQI8_SOLTU, M1AQL8_SOLTU, M1ARY6_SOLTU, M1AW29_SOLTU, M1B361_SOLTU, M1B456_SOLTU, M1B4Q3_SOLTU, M1BBQ9_SOLTU, M1BEG8_SOLTU, M1BJ31_SOLTU, M1BK76_SOLTU, M1BQ69_SOLTU, PSK2, M1BYD9_SOLTU, M1BYM5_SOLTU, M1C0U4_SOLTU, M1C1A0_SOLTU, M1C1D5_SOLTU, M1C402_SOLTU, M1C668_SOLTU, M1CBH7_SOLTU, M1CG74_SOLTU, M1CI89_SOLTU, M1CIP9_SOLTU, M1CNM6_SOLTU, M1CQ86_SOLTU, M1CU88_SOLTU, M1CWW5_SOLTU, M1CWW8_SOLTU, M1CWX3_SOLTU, M1CWX6_SOLTU, M1CXM1_SOLTU, M1D4S9_SOLTU, M1D5I1_SOLTU -> Mostly uncharacterized, incl. Phytosulfokine, and Respiratory chain complex II assembly
M0ZGN4_SOLTU, M0ZPI3_SOLTU, M0ZPY8_SOLTU, PSK1, M0ZX21_SOLTU, M1A153_SOLTU, M1A1L1_SOLTU, M1A381_SOLTU, M1A7E0_SOLTU, M1AAG1_SOLTU, M1ABX9_SOLTU, M1AFE4_SOLTU, M1AIJ8_SOLTU, M1AMW9_SOLTU, M1AQL8_SOLTU, M1ARY6_SOLTU, M1AW29_SOLTU, M1B361_SOLTU, M1B456_SOLTU, M1B4Q3_SOLTU, M1BBQ9_SOLTU, M1BQ69_SOLTU, PSK2, M1BYD9_SOLTU, M1C0U4_SOLTU, M1C1A0_SOLTU, M1C1D5_SOLTU, M1C668_SOLTU, M1CBH7_SOLTU, M1CI89_SOLTU, M1CIP9_SOLTU, M1CQ86_SOLTU, M1CWW5_SOLTU, M1CWW8_SOLTU, M1CWX3_SOLTU, M1CWX6_SOLTU, M1CXM1_SOLTU, M1D5I1_SOLTU -> Mixed, incl. Phytosulfokine, and Respiratory chain complex II assembly
M0ZGN4_SOLTU, M0ZPI3_SOLTU, M0ZPY8_SOLTU, PSK1, M0ZX21_SOLTU, M1A153_SOLTU, M1A1L1_SOLTU, M1A381_SOLTU, M1A7E0_SOLTU, M1AAG1_SOLTU, M1ABX9_SOLTU, M1AIJ8_SOLTU, M1AQL8_SOLTU, M1ARY6_SOLTU, M1AW29_SOLTU, M1B361_SOLTU, M1B456_SOLTU, M1BBQ9_SOLTU, M1BQ69_SOLTU, PSK2, M1BYD9_SOLTU, M1C0U4_SOLTU, M1C1A0_SOLTU, M1C1D5_SOLTU, M1C668_SOLTU, M1CBH7_SOLTU, M1CI89_SOLTU, M1CIP9_SOLTU, M1CQ86_SOLTU, M1CWW5_SOLTU, M1CWW8_SOLTU, M1CWX3_SOLTU, M1CWX6_SOLTU -> Mixed, incl. Phytosulfokine, and Respiratory chain complex II assembly
M0ZGN4_SOLTU, M0ZPY8_SOLTU, PSK1, M0ZX21_SOLTU, M1A153_SOLTU, M1A1L1_SOLTU, M1A7E0_SOLTU, M1AAG1_SOLTU, M1ABX9_SOLTU, M1AQL8_SOLTU, M1ARY6_SOLTU, M1AW29_SOLTU, M1B361_SOLTU, M1BBQ9_SOLTU, M1BQ69_SOLTU, PSK2, M1C0U4_SOLTU, M1C1A0_SOLTU, M1C1D5_SOLTU, M1C668_SOLTU, M1CBH7_SOLTU, M1CI89_SOLTU, M1CIP9_SOLTU, M1CQ86_SOLTU, M1CWW5_SOLTU, M1CWW8_SOLTU, M1CWX3_SOLTU, M1CWX6_SOLTU -> Mixed, incl. Phytosulfokine, and DVL family
M0ZGN4_SOLTU, M0ZPY8_SOLTU, PSK1, M0ZX21_SOLTU, M1A153_SOLTU, M1A1L1_SOLTU, M1A7E0_SOLTU, M1AAG1_SOLTU, M1ABX9_SOLTU, M1ARY6_SOLTU, M1AW29_SOLTU, M1BQ69_SOLTU, PSK2, M1C0U4_SOLTU, M1CBH7_SOLTU, M1CI89_SOLTU, M1CIP9_SOLTU, M1CQ86_SOLTU, M1CWW5_SOLTU, M1CWW8_SOLTU, M1CWX3_SOLTU, M1CWX6_SOLTU -> Mixed, incl. Phytosulfokine, and DVL family
M0ZPY8_SOLTU, PSK1, M0ZX21_SOLTU, M1A153_SOLTU, M1A7E0_SOLTU, M1ABX9_SOLTU, M1ARY6_SOLTU, M1AW29_SOLTU, M1BQ69_SOLTU, M1C0U4_SOLTU, M1CBH7_SOLTU, M1CI89_SOLTU, M1CQ86_SOLTU, M1CWW8_SOLTU, M1CWX3_SOLTU -> Mixed, incl. DVL family, and Phytosulfokine
M0ZX21_SOLTU, M1A153_SOLTU, M1ARY6_SOLTU, M1AW29_SOLTU, M1BQ69_SOLTU, M1C0U4_SOLTU, M1CBH7_SOLTU, M1CI89_SOLTU, M1CQ86_SOLTU, M1CWW8_SOLTU -> Mixed, incl. Cysteine-rich transmembrane CYSTM domain, and Proteolipid membrane potential modulator
M0ZPG5_SOLTU, M0ZS06_SOLTU, M1ACK8_SOLTU, M1ADQ6_SOLTU, M1AJ01_SOLTU, M1AN10_SOLTU, M1B2J3_SOLTU, M1BA21_SOLTU, M1BAG7_SOLTU, M1BCR9_SOLTU, M1BED0_SOLTU, M1BNR5_SOLTU, M1BNR7_SOLTU, M1BTY2_SOLTU, M1BUN9_SOLTU, M1BV48_SOLTU, M1BVW9_SOLTU, M1BZI4_SOLTU, M1C059_SOLTU, M1C2P7_SOLTU, M1C6C2_SOLTU, M1C728_SOLTU, M1CBL6_SOLTU, M1CGU5_SOLTU, M1CKQ2_SOLTU, M1CM68_SOLTU, M1CMR2_SOLTU, M1CMR4_SOLTU, M1CPI4_SOLTU, M1CSF5_SOLTU, M1CX12_SOLTU, M1D3P0_SOLTU, M1D3S9_SOLTU, M1D9T2_SOLTU, M1DCI9_SOLTU -> mRNA transport, and Acinus, RNA recognition motif
M0ZX21_SOLTU, M1AW29_SOLTU, M1C0U4_SOLTU, M1CBH7_SOLTU, M1CI89_SOLTU -> Mixed, incl. Arabinogalactan peptide, and Oleosin
M0ZS06_SOLTU, M1ACK8_SOLTU, M1AJ01_SOLTU, M1B2J3_SOLTU, M1BA21_SOLTU, M1BAG7_SOLTU, M1BED0_SOLTU, M1BNR5_SOLTU, M1BNR7_SOLTU, M1BTY2_SOLTU, M1BVW9_SOLTU, M1C728_SOLTU, M1CBL6_SOLTU, M1CGU5_SOLTU, M1CMR2_SOLTU, M1CMR4_SOLTU, M1CPI4_SOLTU, M1CSF5_SOLTU, M1CX12_SOLTU, M1D3S9_SOLTU -> Mixed, incl. Exon-exon junction complex, and Acinus, RNA recognition motif
M1ACK8_SOLTU, M1B2J3_SOLTU, M1BA21_SOLTU, M1BAG7_SOLTU, M1BED0_SOLTU, M1BNR5_SOLTU, M1BNR7_SOLTU, M1BTY2_SOLTU, M1CBL6_SOLTU, M1CGU5_SOLTU, M1CMR2_SOLTU, M1CMR4_SOLTU, M1CPI4_SOLTU, M1CX12_SOLTU, M1D3S9_SOLTU -> Mixed, incl. Acinus, RNA recognition motif, and Chromatin target of PRMT1 protein, C-terminal
M1B2J3_SOLTU, M1BAG7_SOLTU, M1BED0_SOLTU, M1BNR5_SOLTU, M1CBL6_SOLTU, M1CMR2_SOLTU, M1CMR4_SOLTU, M1CPI4_SOLTU, M1CX12_SOLTU, M1D3S9_SOLTU -> Mixed, incl. Acinus, RNA recognition motif, and PWI domain superfamily
M1AQL8_SOLTU, M1B361_SOLTU, M1BBQ9_SOLTU, M1C1A0_SOLTU, M1C1D5_SOLTU, M1C668_SOLTU -> Mixed, incl. Histone H3-K9 dimethylation, and Transcription corepressor activity
M0ZPI3_SOLTU, M1A381_SOLTU, M1AIJ8_SOLTU, M1B456_SOLTU, M1BYD9_SOLTU -> Respiratory chain complex II assembly, and protein-FAD linkage
M1B2J3_SOLTU, M1BED0_SOLTU, M1CMR2_SOLTU, M1CMR4_SOLTU, M1CX12_SOLTU -> Acinus, RNA recognition motif, and HDACs deacetylate histones
M0ZGZ9_SOLTU, M0ZN14_SOLTU, M1A1N5_SOLTU, M1A2C9_SOLTU, M1AAB4_SOLTU, M1APW3_SOLTU, M1AQI8_SOLTU, M1BEG8_SOLTU, M1BJ31_SOLTU, M1BK76_SOLTU, M1BYM5_SOLTU, M1C402_SOLTU, M1CG74_SOLTU, M1CU88_SOLTU, M1D4S9_SOLTU -> Mixed, incl. Protein of unknown function DUF1005, and Putative S-adenosyl-L-methionine-dependent methyltransferase
M0ZGZ9_SOLTU, M0ZN14_SOLTU, M1A2C9_SOLTU, M1AAB4_SOLTU, M1AQI8_SOLTU, M1BJ31_SOLTU, M1BK76_SOLTU, M1BYM5_SOLTU, M1CG74_SOLTU, M1D4S9_SOLTU -> Mixed, incl. Protein of unknown function DUF1005, and Arabinogalactan peptide
M0ZN14_SOLTU, M1A2C9_SOLTU, M1BJ31_SOLTU, M1BK76_SOLTU, M1CG74_SOLTU -> Protein of unknown function DUF1005, and Hydrophobic seed protein domain
M1A1N5_SOLTU, M1APW3_SOLTU, M1BEG8_SOLTU, M1C402_SOLTU, M1CU88_SOLTU -> Putative S-adenosyl-L-methionine-dependent methyltransferase, and Protein of unknown function DUF1005
M0ZN03_SOLTU, M0ZPN0_SOLTU, M1CHR2_SOLTU, M1CVJ6_SOLTU, M1DB92_SOLTU -> Response to desiccation, and Auxin responsive protein
M0ZTF8_SOLTU, M1A5G6_SOLTU, M1AE00_SOLTU, M1AF68_SOLTU, M1B8Z7_SOLTU -> Respiratory chain complex II
M0ZKA4_SOLTU, M0ZLU1_SOLTU, M0ZM41_SOLTU, M0ZQN0_SOLTU, M0ZVZ7_SOLTU, M1A0T8_SOLTU, M1A481_SOLTU, M1A510_SOLTU, M1AEF1_SOLTU, M1AFE0_SOLTU, M1AIB1_SOLTU, M1AIU0_SOLTU, M1AL37_SOLTU, M1APS8_SOLTU, M1AQN8_SOLTU, M1AVT7_SOLTU, M1B5T5_SOLTU, M1B8G7_SOLTU, M1BAB2_SOLTU, M1BAJ8_SOLTU, M1BE15_SOLTU, M1BGP8_SOLTU, M1BKG8_SOLTU, M1BMS7_SOLTU, M1BQW2_SOLTU, M1BR39_SOLTU, M1BRL2_SOLTU, M1BT49_SOLTU, M1BTM5_SOLTU, M1BX59_SOLTU, M1C1L3_SOLTU, M1C1S0_SOLTU, M1C4C0_SOLTU, M1C894_SOLTU, M1C992_SOLTU, M1C993_SOLTU, M1CES8_SOLTU, M1CIK7_SOLTU, M1CL97_SOLTU, M1CQI7_SOLTU, M1CR38_SOLTU, M1CRK3_SOLTU, M1CTB6_SOLTU, M1CVL1_SOLTU, M1CXS7_SOLTU, M1CZY7_SOLTU, M1D084_SOLTU, M1D143_SOLTU, M1D445_SOLTU, M1D446_SOLTU, M1D5U1_SOLTU, M1D8I1_SOLTU -> Mixed, incl. Fucose metabolism, and Beta-glucuronosyltransferase GlcAT14A/B/C
